Wybutosine-tRNA(Phe) biosynthesis in Plasmodium chabaudi chabaudi

Class: tRNA modification. Proteins placed by automatic annotation (unreviewed entries).

Member: tRNA 4-demethylwyosine synthase (AdoMet-dependent) (EC 4.1.3.44). Genes: PCHAS_1240100 (A0A4V0KAF9)
  N(1)-methylguanosine(37) in tRNA(Phe) + pyruvate + S-adenosyl-L-methionine = 4-demethylwyosine(37) in tRNA(Phe) + 5'-deoxyadenosine + L-methionine + CO2 + H2O [RHEA:36347]
Member: tRNA(Phe) 7-[(3-amino-3-carboxypropyl)-4-demethylwyosine(37)-N(4)]-methyltransferase (EC 2.1.1.282). Genes: PCHAS_0502900 (A0A4V0K397)
  4-demethyl-7-[(3S)-3-amino-3-carboxypropyl]wyosine(37) in tRNA(Phe) + S-adenosyl-L-methionine = 7-[(3S)-3-amino-3-carboxypropyl]wyosine(37) in tRNA(Phe) + S-adenosyl-L-homocysteine + H(+) [RHEA:36635]
